Pathway: Glycolysis / Gluconeogenesis - Thermoanaerobacter brockii
KEGG pathway tbo00010
Organism: Thermoanaerobacter brockii (Prokaryotes > Bacteria > Clostridia > Thermoanaerobacter)
Derived from the reference map by orthology, which does not show that the pathway is active here.
Class: Metabolism > Carbohydrate metabolism

Glycolysis is the process of converting glucose into pyruvate and generating small amounts of ATP (energy) and NADH (reducing power). It is a central pathway that produces important precursor metabolites: six-carbon compounds of glucose-6P and fructose-6P and three-carbon compounds of glycerone-P, glyceraldehyde-3P, glycerate-3P, phosphoenolpyruvate, and pyruvate. Acetyl-CoA, another important precursor metabolite, is produced by oxidative decarboxylation of pyruvate. When the enzyme genes of this pathway are examined in completely sequenced genomes, the reaction steps of three-carbon compounds from glycerone-P to pyruvate form a conserved core module, which is found in almost all organisms and which sometimes contains operon structures in bacterial genomes. Gluconeogenesis is a synthesis pathway of glucose from noncarbohydrate precursors. It is essentially a reversal of glycolysis with minor variations of alternative paths.

## Glycolysis (Embden-Meyerhof pathway), glucose => pyruvate (module M00001, complete in this genome)
(1) alpha-D-Glucose => alpha-D-Glucose 6-phosphate. ATP + alpha-D-Glucose <=> ADP + alpha-D-Glucose 6-phosphate (R01786, EC 2.7.1.2). Catalysed by glucokinase: Thebr_0593, Thebr_2201.
(2) alpha-D-Glucose 6-phosphate <=> D-Fructose 6-phosphate (R13199, EC 5.3.1.9). Catalysed by glucose-6-phosphate isomerase: Thebr_0713.
(3) D-Fructose 6-phosphate => D-Fructose 1,6-bisphosphate. ATP + D-Fructose 6-phosphate <=> ADP + D-Fructose 1,6-bisphosphate (R00756, EC 2.7.1.11). Catalysed by 6-phosphofructokinase 1: Thebr_0701; ATP-dependent phosphofructokinase / diphosphate-dependent phosphofructokinase: Thebr_0507.
(4) D-Fructose 1,6-bisphosphate <=> Glycerone phosphate + D-Glyceraldehyde 3-phosphate (R01068, EC 4.1.2.13). Catalysed by fructose 1,6-bisphosphate aldolase/phosphatase: Thebr_2040; fructose-bisphosphate aldolase, class II: Thebr_2162.
(5) Glycerone phosphate <=> D-Glyceraldehyde 3-phosphate. D-Glyceraldehyde 3-phosphate <=> Glycerone phosphate (R01015, EC 5.3.1.1). Catalysed by triosephosphate isomerase (TIM): Thebr_0755.
(6) D-Glyceraldehyde 3-phosphate <=> 3-Phospho-D-glyceroyl phosphate. D-Glyceraldehyde 3-phosphate + Orthophosphate + NAD+ <=> 3-Phospho-D-glyceroyl phosphate + NADH + H+ (R01061, EC 1.2.1.12). Catalysed by glyceraldehyde 3-phosphate dehydrogenase (phosphorylating): Thebr_0753.
(7) 3-Phospho-D-glyceroyl phosphate <=> 3-Phospho-D-glycerate. ATP + 3-Phospho-D-glycerate <=> ADP + 3-Phospho-D-glyceroyl phosphate (R01512, EC 2.7.2.3). Catalysed by phosphoglycerate kinase: Thebr_0754.
(8) 3-Phospho-D-glycerate <=> 2-Phospho-D-glycerate. 2-Phospho-D-glycerate <=> 3-Phospho-D-glycerate (R01518, EC 5.4.2.11, 5.4.2.12). Catalysed by 2,3-bisphosphoglycerate-dependent phosphoglycerate mutase: Thebr_0239; 2,3-bisphosphoglycerate-independent phosphoglycerate mutase: Thebr_0756.
(9) 2-Phospho-D-glycerate <=> Phosphoenolpyruvate. 2-Phospho-D-glycerate <=> Phosphoenolpyruvate + H2O (R00658, EC 4.2.1.11). Catalysed by enolase 1/2/3: Thebr_0757.
(10) Phosphoenolpyruvate => Pyruvate. ATP + Pyruvate <=> ADP + Phosphoenolpyruvate (R00200, EC 2.7.1.40). Catalysed by pyruvate kinase: Thebr_0702.

## Pyruvate oxidation, pyruvate => acetyl-CoA (module M00307, complete in this genome)
(1) Pyruvate + Thiamin diphosphate => 2-(alpha-Hydroxyethyl)thiamine diphosphate. Reaction R00014. No gene is listed for this step.
(2) 2-(alpha-Hydroxyethyl)thiamine diphosphate + Enzyme N6-(lipoyl)lysine => [Dihydrolipoyllysine-residue acetyltransferase] S-acetyldihydrolipoyllysine + Thiamin diphosphate. Reaction R03270. No gene is listed for this step.
(3) [Dihydrolipoyllysine-residue acetyltransferase] S-acetyldihydrolipoyllysine <=> Acetyl-CoA + Enzyme N6-(dihydrolipoyl)lysine. Acetyl-CoA + Enzyme N6-(dihydrolipoyl)lysine <=> CoA + [Dihydrolipoyllysine-residue acetyltransferase] S-acetyldihydrolipoyllysine (R02569, EC 2.3.1.12). Catalysed by pyruvate dehydrogenase E2 component (dihydrolipoyllysine-residue acetyltransferase): Thebr_0815.
Alternative to steps 1-3: Pyruvate => Acetyl-CoA. Pyruvate + CoA + NAD+ <=> Acetyl-CoA + CO2 + NADH + H+ (R00209, EC 1.2.1.104). Catalysed by dihydrolipoyl dehydrogenase: Thebr_0807, Thebr_2034; pyruvate dehydrogenase E2 component (dihydrolipoyllysine-residue acetyltransferase): Thebr_0815. Alternatively: 2 Reduced ferredoxin + Acetyl-CoA + CO2 + 2 H+ <=> 2 Oxidized ferredoxin + Pyruvate + CoA (R01196, EC 1.2.7.1, 1.2.7.11). Catalysed by 2-oxoglutarate/2-oxoacid ferredoxin oxidoreductase subunit alpha: Thebr_0477, Thebr_1178; 2-oxoglutarate/2-oxoacid ferredoxin oxidoreductase subunit beta: Thebr_0478, Thebr_1179; pyruvate-ferredoxin/flavodoxin oxidoreductase: Thebr_0298, Thebr_1890. Alternatively: Pyruvate + CoA + Oxidized flavodoxin <=> Acetyl-CoA + CO2 + Reduced flavodoxin (R10866, EC 1.2.8.1). Catalysed by pyruvate-ferredoxin/flavodoxin oxidoreductase: Thebr_0298, Thebr_1890.
(4) Enzyme N6-(dihydrolipoyl)lysine <=> Enzyme N6-(lipoyl)lysine. Enzyme N6-(dihydrolipoyl)lysine + NAD+ <=> Enzyme N6-(lipoyl)lysine + NADH + H+ (R07618, EC 1.8.1.4). Catalysed by dihydrolipoyl dehydrogenase: Thebr_0807, Thebr_2034.

## Further reactions
D-Fructose 1,6-bisphosphate => D-Fructose 6-phosphate. D-Fructose 1,6-bisphosphate + H2O <=> D-Fructose 6-phosphate + Orthophosphate (R00762, EC 3.1.3.11). Catalysed by fructose 1,6-bisphosphate aldolase/phosphatase: Thebr_2040.
beta-D-Glucose => beta-D-Glucose 6-phosphate. ATP + beta-D-Glucose <=> ADP + beta-D-Glucose 6-phosphate (R01600, EC 2.7.1.2). Catalysed by glucokinase: Thebr_0593, Thebr_2201.
alpha-D-Glucose 6-phosphate <=> beta-D-Glucose 6-phosphate (R02739, EC 5.3.1.9). Catalysed by glucose-6-phosphate isomerase: Thebr_0713.
alpha-D-Glucose 6-phosphate <=> beta-D-Fructose 6-phosphate (R02740, EC 5.3.1.9). Catalysed by glucose-6-phosphate isomerase: Thebr_0713.
D-Fructose 6-phosphate <=> D-Fructose 1,6-bisphosphate. Diphosphate + D-Fructose 6-phosphate <=> Orthophosphate + D-Fructose 1,6-bisphosphate (R00764, EC 2.7.1.90). Catalysed by ATP-dependent phosphofructokinase / diphosphate-dependent phosphofructokinase: Thebr_0507.
Pyruvate <=> Phosphoenolpyruvate. ATP + Pyruvate + Orthophosphate <=> AMP + Phosphoenolpyruvate + Diphosphate (R00206, EC 2.7.9.1). Catalysed by pyruvate, orthophosphate dikinase: Thebr_1386.
(S)-Lactate <=> Pyruvate. (S)-Lactate + NAD+ <=> Pyruvate + NADH + H+ (R00703, EC 1.1.1.27). Catalysed by L-lactate dehydrogenase: Thebr_2046.
Ethanol <=> Acetaldehyde. Ethanol + NAD+ <=> Acetaldehyde + NADH + H+ (R00754, EC 1.1.1.1). Catalysed by acetaldehyde dehydrogenase / alcohol dehydrogenase: Thebr_0212.
D-Glucose 1-phosphate <=> alpha-D-Glucose 6-phosphate (R00959, EC 5.4.2.2). Catalysed by phosphomannomutase / phosphoglucomutase: Thebr_1593.
D-Glucose => alpha-D-Glucose 6-phosphate. Protein N(pi)-phospho-L-histidine + D-Glucose <=> Protein histidine + alpha-D-Glucose 6-phosphate (R02738, EC 2.7.1.199). Catalysed by sugar PTS system EIIA component: Thebr_1869.
Salicin => Salicin 6-phosphate. Protein N(pi)-phospho-L-histidine + Salicin <=> Protein histidine + Salicin 6-phosphate (R04394, EC 2.7.1.-). Catalysed by sugar PTS system EIIA component: Thebr_1869.
Salicin 6-phosphate => beta-D-Glucose 6-phosphate. Salicin 6-phosphate + H2O <=> Salicyl alcohol + beta-D-Glucose 6-phosphate (R05134, EC 3.2.1.86). Catalysed by 6-phospho-beta-glucosidase: Thebr_1991; 6-phospho-beta-glucosidase: Thebr_1990.
Arbutin => Arbutin 6-phosphate. Protein N(pi)-phospho-L-histidine + Arbutin <=> Protein histidine + Arbutin 6-phosphate (R05132, EC 2.7.1.-). Catalysed by sugar PTS system EIIA component: Thebr_1869.
Arbutin 6-phosphate => beta-D-Glucose 6-phosphate. Arbutin 6-phosphate + H2O <=> Hydroquinone + beta-D-Glucose 6-phosphate (R05133, EC 3.2.1.86). Catalysed by 6-phospho-beta-glucosidase: Thebr_1991; 6-phospho-beta-glucosidase: Thebr_1990.

## Modules complete in this genome
Glycolysis, core module involving three-carbon compounds (M00002)
Glycolysis (Embden-Meyerhof pathway), glucose => pyruvate (M00001)
Pyruvate oxidation, pyruvate => acetyl-CoA (M00307)
